Pathway: Phenylalanine, tyrosine and tryptophan biosynthesis - Acinetobacter variabilis
KEGG pathway avb00400
Organism: Acinetobacter variabilis (Prokaryotes > Bacteria > other Gammaproteobacteria > Acinetobacter)
The steps and any description are KEGG's general ones. This genome's genes are matched to them by orthology.
Class: Metabolism > Amino acid metabolism

## Shikimate pathway, phosphoenolpyruvate + erythrose-4P => chorismate (module M00022, complete in this genome)
Step 1: Phosphoenolpyruvate + D-Erythrose 4-phosphate => 2-Dehydro-3-deoxy-D-arabino-heptonate 7-phosphate. Phosphoenolpyruvate + D-Erythrose 4-phosphate + H2O <=> 2-Dehydro-3-deoxy-D-arabino-heptonate 7-phosphate + Orthophosphate (R01826, EC 2.5.1.54). Catalysed by 3-deoxy-7-phosphoheptulonate synthase: aroF_1 (RYU24_14760), aroF_2 (RYU24_15030).
Step 2: 2-Dehydro-3-deoxy-D-arabino-heptonate 7-phosphate => 3-Dehydroquinate. 2-Dehydro-3-deoxy-D-arabino-heptonate 7-phosphate <=> 3-Dehydroquinate + Orthophosphate (R03083, EC 4.2.3.4). Catalysed by 3-dehydroquinate synthase: aroB (RYU24_03440).
Step 3: 3-Dehydroquinate <=> 3-Dehydroshikimate. 3-Dehydroquinate <=> 3-Dehydroshikimate + H2O (R03084, EC 4.2.1.10). Catalysed by 3-dehydroquinate dehydratase II: aroQ (RYU24_16960).
Step 4: 3-Dehydroshikimate <=> Shikimate. Shikimate + NADP+ <=> 3-Dehydroshikimate + NADPH + H+ (R02413, EC 1.1.1.25). Catalysed by shikimate dehydrogenase: aroE (RYU24_04180).
Step 5: Shikimate => Shikimate 3-phosphate. ATP + Shikimate <=> ADP + Shikimate 3-phosphate (R02412, EC 2.7.1.71). Catalysed by shikimate kinase: aroK (RYU24_03430).
Step 6: Shikimate 3-phosphate <=> 5-O-(1-Carboxyvinyl)-3-phosphoshikimate. Phosphoenolpyruvate + Shikimate 3-phosphate <=> Orthophosphate + 5-O-(1-Carboxyvinyl)-3-phosphoshikimate (R03460, EC 2.5.1.19). Catalysed by cyclohexadieny/prephenate dehydrogenase / 3-phosphoshikimate 1-carboxyvinyltransferase: aroA (RYU24_10900).
Step 7: 5-O-(1-Carboxyvinyl)-3-phosphoshikimate => Chorismate. 5-O-(1-Carboxyvinyl)-3-phosphoshikimate <=> Chorismate + Orthophosphate (R01714, EC 4.2.3.5). Catalysed by chorismate synthase: aroC (RYU24_14670).

## Tryptophan biosynthesis, chorismate => tryptophan (module M00023, complete in this genome)
Step 1: Chorismate => Anthranilate. Chorismate + Ammonia <=> Anthranilate + Pyruvate + H2O (R00985, EC 4.1.3.27). Catalysed by anthranilate synthase component I: trpE (RYU24_28090); anthranilate synthase component II: trpG (RYU24_20680). Alternatively: Chorismate + L-Glutamine <=> Anthranilate + Pyruvate + L-Glutamate (R00986, EC 4.1.3.27). Catalysed by anthranilate synthase component I: trpE; anthranilate synthase component II: trpG.
Step 2: Anthranilate <=> N-(5-Phospho-D-ribosyl)anthranilate. N-(5-Phospho-D-ribosyl)anthranilate + Diphosphate <=> Anthranilate + 5-Phospho-alpha-D-ribose 1-diphosphate (R01073, EC 2.4.2.18). Catalysed by anthranilate phosphoribosyltransferase: trpD (RYU24_20690).
Step 3: N-(5-Phospho-D-ribosyl)anthranilate <=> 1-(2-Carboxyphenylamino)-1-deoxy-D-ribulose 5-phosphate (R03509, EC 5.3.1.24). Catalysed by phosphoribosylanthranilate isomerase: trpF (RYU24_24860).
Step 4: 1-(2-Carboxyphenylamino)-1-deoxy-D-ribulose 5-phosphate <=> Indoleglycerol phosphate. 1-(2-Carboxyphenylamino)-1-deoxy-D-ribulose 5-phosphate <=> Indoleglycerol phosphate + CO2 + H2O (R03508, EC 4.1.1.48). Catalysed by indole-3-glycerol phosphate synthase: trpC (RYU24_20700).
Step 5: Indoleglycerol phosphate <=> L-Tryptophan. L-Serine + Indoleglycerol phosphate <=> L-Tryptophan + D-Glyceraldehyde 3-phosphate + H2O (R02722, EC 4.2.1.20). Catalysed by tryptophan synthase alpha chain: trpA (RYU24_24800); tryptophan synthase beta chain: trpB (RYU24_24850), trpB2 (RYU24_14470).

## Phenylalanine biosynthesis, chorismate => phenylpyruvate => phenylalanine (module M00024, complete in this genome)
Step 1: Chorismate <=> Prephenate (R01715, EC 5.4.99.5). Catalysed by chorismate mutase / prephenate dehydratase: pheA (RYU24_10880).
Step 2: Prephenate => Phenylpyruvate. Prephenate <=> Phenylpyruvate + H2O + CO2 (R01373, EC 4.2.1.51). Catalysed by chorismate mutase / prephenate dehydratase: pheA.
Step 3: Phenylpyruvate <=> L-Phenylalanine. L-Phenylalanine + 2-Oxoglutarate <=> Phenylpyruvate + L-Glutamate (R00694, EC 2.6.1.1, 2.6.1.57, 2.6.1.9). Catalysed by aspartate aminotransferase: aspC (RYU24_10330); histidinol-phosphate aminotransferase: hisC (RYU24_24640), hisC2 (RYU24_10890); aromatic-amino-acid transaminase: tyrB (RYU24_23160).

## Tyrosine biosynthesis, chorismate => arogenate => tyrosine (module M00040, complete in this genome)
Step 1: Chorismate <=> Prephenate. Reaction R01715 (pheA), as in step 1 of module M00024.
Step 2: Prephenate => L-Arogenate. Oxaloacetate + L-Arogenate <=> L-Aspartate + Prephenate (R01731, EC 2.6.1.57). Catalysed by aromatic-amino-acid transaminase: tyrB.
Step 3: L-Arogenate => L-Tyrosine. L-Arogenate + NAD+ <=> L-Tyrosine + CO2 + NADH + H+ (R00732, EC 1.3.1.43). Catalysed by cyclohexadieny/prephenate dehydrogenase / 3-phosphoshikimate 1-carboxyvinyltransferase: aroA.

## Tyrosine biosynthesis, chorismate => HPP => tyrosine (module M00025, partly present)
Step 1: Chorismate <=> Prephenate. Reaction R01715 (pheA), as in step 1 of module M00024.
Step 2: Prephenate <=> 3-(4-Hydroxyphenyl)pyruvate. Prephenate + NAD+ <=> 3-(4-Hydroxyphenyl)pyruvate + CO2 + NADH + H+ (R01728, EC 1.3.1.12). Catalysed by cyclohexadieny/prephenate dehydrogenase / 3-phosphoshikimate 1-carboxyvinyltransferase: aroA.
Step 3: 3-(4-Hydroxyphenyl)pyruvate <=> L-Tyrosine. L-Tyrosine + 2-Oxoglutarate <=> 3-(4-Hydroxyphenyl)pyruvate + L-Glutamate (R00734, EC 2.6.1.1, 2.6.1.57, 2.6.1.9). Catalysed by aspartate aminotransferase: aspC; histidinol-phosphate aminotransferase: hisC, hisC2; aromatic-amino-acid transaminase: tyrB.

## Further reactions
L-Arogenate => L-Phenylalanine. L-Arogenate <=> L-Phenylalanine + H2O + CO2 (R00691, EC 4.2.1.51). Catalysed by chorismate mutase / prephenate dehydratase: pheA.
Shikimate <=> 3-Dehydroshikimate. Shikimate + PQQ <=> 3-Dehydroshikimate + PQQH2 (R02415, EC 1.1.5.8). Catalysed by quinate dehydrogenase (quinone): RYU24_10660.
Indoleglycerol phosphate <=> Indole. Indoleglycerol phosphate <=> Indole + D-Glyceraldehyde 3-phosphate (R02340, EC 4.2.1.20). Catalysed by tryptophan synthase alpha chain: trpA; tryptophan synthase beta chain: trpB, trpB2.
Indole => L-Tryptophan. L-Serine + Indole <=> L-Tryptophan + H2O (R00674, EC 4.2.1.20). Catalysed by tryptophan synthase alpha chain: trpA; tryptophan synthase beta chain: trpB, trpB2.
Quinate <=> 3-Dehydroquinate. Quinate + PQQ <=> PQQH2 + 3-Dehydroquinate (R01873, EC 1.1.5.8). Catalysed by quinate dehydrogenase (quinone): RYU24_10660.

## Modules complete in this genome
Shikimate pathway, phosphoenolpyruvate + erythrose-4P => chorismate (M00022)
Tryptophan biosynthesis, chorismate => tryptophan (M00023)
Phenylalanine biosynthesis, chorismate => phenylpyruvate => phenylalanine (M00024)
Tyrosine biosynthesis, chorismate => arogenate => tyrosine (M00040)
